L-kynurenine degradation in Bos mutus

Class: Amino-acid degradation. Proteins placed by automatic annotation (unreviewed entries).

Sub-pathway: L-alanine and anthranilate from L-kynurenine
Step 1 of 1: kynureninase (EC 3.7.1.3). Genes: KYNU (E5288_WYG001302, A0A6B0RDU4)
  L-kynurenine + H2O = anthranilate + L-alanine + H(+) [RHEA:16813]
  3-hydroxy-L-kynurenine + H2O = 3-hydroxyanthranilate + L-alanine + H(+) [RHEA:25143]
